Organism: Alectura lathami. Proteins placed by automatic annotation (unreviewed entries).

Sub-pathway: creatine from L-arginine and glycine
Step 1 of 2: glycine amidinotransferase (EC 2.1.4.1). Genes: Gatm (ALELAT_R03147, A0A7L0WRY3)
  L-arginine + glycine = guanidinoacetate + L-ornithine [RHEA:13201]

Pathway: creatine biosynthesis (amine and polyamine biosynthesis) in Alectura lathami.
